Phosphatidylethanolamine biosynthesis in Rhodobacter xanthinilyticus

Class: Phospholipid metabolism. Proteins placed by automatic annotation (unreviewed entries).

Sub-pathway: phosphatidylethanolamine from CDP-diacylglycerol
Step 2 of 2: phosphatidylserine decarboxylase (EC 4.1.1.65). Genes: psd (LPB142_06905, A0A1D9MBJ1)
  a 1,2-diacyl-sn-glycero-3-phospho-L-serine + H(+) = a 1,2-diacyl-sn-glycero-3-phosphoethanolamine + CO2 [RHEA:20828]
